Biotin biosynthesis in Sporosarcina globispora

Class: Cofactor biosynthesis. Proteins placed by automatic annotation (unreviewed entries).

Sub-pathway: 7,8-diaminononanoate from 8-amino-7-oxononanoate (SAM route)
Step 1 of 1: adenosylmethionine--8-amino-7-oxononanoate transaminase (EC 2.6.1.62). Genes: bioA (AF332_14520, A0A0M0GDG8)
  (8S)-8-amino-7-oxononanoate + S-adenosyl-L-methionine = S-adenosyl-4-methylsulfanyl-2-oxobutanoate + (7R,8S)-7,8-diammoniononanoate [RHEA:16861]

Sub-pathway: biotin from 7,8-diaminononanoate
Step 1 of 2: dethiobiotin synthase (EC 6.3.3.3). Genes: bioD (AF332_14515, A0A0M0GDR3)
  (7R,8S)-7,8-diammoniononanoate + CO2 + ATP = (4R,5S)-dethiobiotin + ADP + phosphate + 3 H(+) [RHEA:15805]
Step 2 of 2: biotin synthase (EC 2.8.1.6). Genes: bioB (AF332_12755, A0A0M0GDN7)
  (4R,5S)-dethiobiotin + (sulfur carrier)-SH + 2 reduced [2Fe-2S]-[ferredoxin] + 2 S-adenosyl-L-methionine = (sulfur carrier)-H + biotin + 2 5'-deoxyadenosine + 2 L-methionine + 2 oxidized [2Fe-2S]-[ferredoxin] [RHEA:22060]
